A KEGG organism pathway
Organism: Aeromonas oralensis (Prokaryotes > Bacteria > other Gammaproteobacteria > Aeromonas)
The steps and any description are KEGG's general ones. This genome's genes are matched to them by orthology.
Only part of this genome's gene assignments is listed here.

## Reaction sequence 1
Step 1: Glycine + Lipoylprotein <=> [Protein]-S8-aminomethyldihydrolipoyllysine + CO2 (R03425, EC 1.4.4.2). Catalysed by glycine cleavage system P protein (glycine dehydrogenase): gcvP (ACPDZI_08630).
Step 2: [Protein]-S8-aminomethyldihydrolipoyllysine + Tetrahydrofolate <=> Dihydrolipoylprotein + 5,10-Methylenetetrahydrofolate + Ammonia (R04125, EC 2.1.2.10). Catalysed by glycine cleavage system T protein (aminomethyltransferase): gcvT (ACPDZI_08620).
Step 3: Dihydrolipoylprotein => Lipoylprotein. Dihydrolipoylprotein + NAD+ <=> Lipoylprotein + NADH + H+ (R03815, EC 1.8.1.4). Catalysed by dihydrolipoyl dehydrogenase: lpdA (ACPDZI_19900).
Step 4: From the substrate of step 2: Glycine + Tetrahydrofolate => Ammonia + 5,10-Methylenetetrahydrofolate. Glycine + Tetrahydrofolate + NAD+ <=> 5,10-Methylenetetrahydrofolate + Ammonia + CO2 + NADH + H+ (R01221, EC 1.4.1.27). Catalysed by glycine cleavage system P protein (glycine dehydrogenase): gcvP; dihydrolipoyl dehydrogenase: lpdA; glycine cleavage system T protein (aminomethyltransferase): gcvT; glycine cleavage system H protein: gcvH (ACPDZI_08625).

## Reaction sequence 2 (genes listed for only part of it)
Step 1: L-Aspartate => 4-Phospho-L-aspartate. ATP + L-Aspartate <=> ADP + 4-Phospho-L-aspartate (R00480, EC 2.7.2.4). Catalysed by aspartate kinase: ACPDZI_19165; bifunctional aspartokinase / homoserine dehydrogenase 1: thrA (ACPDZI_15470).
Step 2: 4-Phospho-L-aspartate => L-Aspartate 4-semialdehyde. Reaction R02291.
Step 3: L-Aspartate 4-semialdehyde <=> L-Homoserine. L-Homoserine + NAD+ <=> L-Aspartate 4-semialdehyde + NADH + H+ (R01773, EC 1.1.1.3). Catalysed by bifunctional aspartokinase / homoserine dehydrogenase 1: thrA. Alternatively: L-Homoserine + NADP+ <=> L-Aspartate 4-semialdehyde + NADPH + H+ (R01775, EC 1.1.1.3). Catalysed by bifunctional aspartokinase / homoserine dehydrogenase 1: thrA.
Step 4: L-Homoserine => O-Phospho-L-homoserine. ATP + L-Homoserine <=> ADP + O-Phospho-L-homoserine (R01771, EC 2.7.1.39). Catalysed by homoserine kinase: thrB (ACPDZI_15465).
Step 5: O-Phospho-L-homoserine => L-Threonine. Reaction R01466.

## Reaction sequence 3 (genes listed for only part of it)
Step 1: 3-Phospho-D-glycerate <=> 3-Phosphonooxypyruvate. Reaction R01513.
Step 2: 3-Phosphonooxypyruvate <=> O-Phospho-L-serine. O-Phospho-L-serine + 2-Oxoglutarate <=> 3-Phosphonooxypyruvate + L-Glutamate (R04173, EC 2.6.1.52). Catalysed by phosphoserine aminotransferase: serC (ACPDZI_12395).
Step 3: O-Phospho-L-serine => L-Serine. O-Phospho-L-serine + H2O <=> L-Serine + Orthophosphate (R00582, EC 3.1.3.3). Catalysed by phosphoserine phosphatase: serB (ACPDZI_19010).

## Further reactions
- Glycine <=> L-Serine. 5,10-Methylenetetrahydrofolate + Glycine + H2O <=> Tetrahydrofolate + L-Serine (R00945, EC 2.1.2.1). Catalysed by glycine hydroxymethyltransferase: glyA (ACPDZI_17130).
- Glycine <=> L-Allothreonine. L-Allothreonine <=> Glycine + Acetaldehyde (R06171, EC 4.1.2.49). Catalysed by L-allo-threonine aldolase: ltaE (ACPDZI_09000).
- L-Serine <=> D-Serine (R00589, EC 5.1.1.10). Catalysed by amino-acid racemase: alr (ACPDZI_13220).
- L-Serine => Phosphatidylserine. CDP-diacylglycerol + L-Serine <=> CMP + Phosphatidylserine (R01800, EC 2.7.8.8). Catalysed by CDP-diacylglycerol---serine O-phosphatidyltransferase: pssA (ACPDZI_00730).
- L-Serine => L-Tryptophan. L-Serine + Indoleglycerol phosphate <=> L-Tryptophan + D-Glyceraldehyde 3-phosphate + H2O (R02722, EC 4.2.1.20). Catalysed by tryptophan synthase alpha chain: trpA (ACPDZI_14955).
- D-Glycerate => 2-Phospho-D-glycerate. D-Glycerate + ATP <=> 2-Phospho-D-glycerate + ADP (R08572, EC 2.7.1.165). Catalysed by glycerate 2-kinase: ACPDZI_02625.
- 2-Phospho-D-glycerate <=> 3-Phospho-D-glycerate (R01518, EC 5.4.2.12). Catalysed by 2,3-bisphosphoglycerate-independent phosphoglycerate mutase: gpmM (ACPDZI_00770).

The pathway described above: Glycine, serine and threonine metabolism - Aeromonas oralensis
KEGG pathway aoj00260
Class: Metabolism > Amino acid metabolism

Serine is derived from 3-phospho-D-glycerate, an intermediate of glycolysis, and glycine is derived from serine. Threonine is an essential amino acid, which animals cannot synthesize. In bacteria and plants, threonine is derived from aspartate.

## Modules complete in this genome
- Glycine cleavage system (M00621)
